Lipid metabolism > lipid degradation > sphingolipid degradation > ceramidase activities > neutral ceramidase (NCER)
Chenopodium quinoa, MapMan bin assignment (PLAZA 5.0)

Identifier: 5.7.5.2.1
Parent bin: Lipid metabolism > lipid degradation > sphingolipid degradation > ceramidase activities

Genes assigned to this bin (2):
- LOC110683392 (neutral ceramidase 2-like)
- LOC110688334 (neutral ceramidase 2-like)
